GMP biosynthesis in Proteus vulgaris

Class: Purine metabolism. Proteins placed by automatic annotation (unreviewed entries).

Sub-pathway: GMP from XMP (L-Gln route)
Step 1 of 1: GMP synthase (glutamine-hydrolyzing) (EC 6.3.5.2). Genes: guaA (GTH24_11400, A0A6G6SIB9)
  XMP + L-glutamine + ATP + H2O = GMP + L-glutamate + AMP + diphosphate + 2 H(+) [RHEA:11680]
